MapMan bin: Cell cycle organisation > DNA replication > elongation > DNA-tracking platform > PCNA sliding clamp loader complex > component RFC2
Species: Brassica napus
Database: MapMan bin assignment (PLAZA 5.0)
Identifier: 13.2.3.4.2.2
Parent bin: Cell cycle organisation > DNA replication > elongation > DNA-tracking platform > PCNA sliding clamp loader complex

Genes assigned to this bin (2):
- A09p13490
- C09p15990
